Pentose phosphate pathway in Paeniclostridium sordellii SSCC42239
Subsystem of AGORA2 Paeniclostridium sordellii SSCC42239, a genome-scale metabolic model of Paeniclostridium sordellii SSCC42239, version 2.01. It holds 13 reactions and 14 genes.
Reactions are grouped by the subsystem they have in other AGORA2 strains.

- ATP + 2-deoxy-D-ribose => 2-deoxy-D-ribose 5-phosphate(2-) + ADP + H+ in the cytoplasm. Deoxyribokinase (EC 2.7.1.15), encoded by Paeniclostridium_sordellii_SSCC42239__.RAST.CDS.764 or Paeniclostridium_sordellii_SSCC42239__.RAST.CDS.439.
- 2-deoxy-D-ribose 5-phosphate(2-) <=> Acetaldehyde + Glyceraldehyde 3-phosphate in the cytoplasm. 2-Deoxy-D-ribose-5-phosphate acetaldehyde-lyase (EC 4.1.2.4), encoded by Paeniclostridium_sordellii_SSCC42239__.RAST.CDS.2389 or Paeniclostridium_sordellii_SSCC42239__.RAST.CDS.382.
- Glyceraldehyde 3-phosphate + Sedoheptulose 7-phosphate <=> D-Erythrose 4-phosphate + D-Fructose 6-phosphate in the cytoplasm. Transaldolase (EC 2.2.1.2), encoded by Paeniclostridium_sordellii_SSCC42239__.RAST.CDS.385 or Paeniclostridium_sordellii_SSCC42239__.RAST.CDS.3391.
- Sedoheptulose 1,7-bisphosphate <=> Dihydroxyacetone phosphate + D-Erythrose 4-phosphate in the cytoplasm. Sedoheptulose 1,7-bisphosphate D-glyceraldehyde-3-phosphate-lyase (EC 4.1.2.13), encoded by Paeniclostridium_sordellii_SSCC42239__.RAST.CDS.2976.
- D-Erythrose 4-phosphate + D-xylulose 5-phosphate(2-) <=> D-Fructose 6-phosphate + Glyceraldehyde 3-phosphate in the cytoplasm. Transketolase (EC 2.2.1.1), encoded by Paeniclostridium_sordellii_SSCC42239__.RAST.CDS.3420 or Paeniclostridium_sordellii_SSCC42239__.RAST.CDS.3419.
- alpha-D-Ribose 5-phosphate + D-xylulose 5-phosphate(2-) <=> Glyceraldehyde 3-phosphate + Sedoheptulose 7-phosphate in the cytoplasm. Transketolase (EC 2.2.1.1), encoded by Paeniclostridium_sordellii_SSCC42239__.RAST.CDS.3420 or Paeniclostridium_sordellii_SSCC42239__.RAST.CDS.3419.
- ATP + Sedoheptulose 7-phosphate => ADP + H+ + Sedoheptulose 1,7-bisphosphate in the cytoplasm. ATPSedoheptulose 7-phosphate 1-phosphotransferase (EC 2.7.1.11), encoded by Paeniclostridium_sordellii_SSCC42239__.RAST.CDS.2770.
- 2-Deoxy-D-ribose 1-phosphate <=> 2-deoxy-D-ribose 5-phosphate(2-) in the cytoplasm. 2-Deoxy-D-Ribose 1-Phosphate 1, 5-Phosphomutase Ec:5.4.2.7, encoded by Paeniclostridium_sordellii_SSCC42239__.RAST.CDS.2263.
- alpha-D-Ribose 1-phosphate <=> alpha-D-Ribose 5-phosphate in the cytoplasm. Phosphopentomutase (EC 5.4.2.-, 5.4.2.2, 5.4.2.7), encoded by Paeniclostridium_sordellii_SSCC42239__.RAST.CDS.2263.
- ATP + alpha-D-Ribose 5-phosphate <=> AMP + H+ + 5-Phospho-alpha-D-ribose 1-diphosphate in the cytoplasm. Phosphoribosylpyrophosphate Synthetase (EC 2.7.6.1), encoded by Paeniclostridium_sordellii_SSCC42239__.RAST.CDS.3363.
- alpha-D-Ribose 5-phosphate <=> D-ribulose 5-phosphate(2-) in the cytoplasm. Ribose-5-Phosphate Isomerase (EC 5.3.1.6), encoded by Paeniclostridium_sordellii_SSCC42239__.RAST.CDS.3401.
- D-ribulose 5-phosphate(2-) <=> D-xylulose 5-phosphate(2-) in the cytoplasm. Ribulose 5-Phosphate 3-Epimerase (EC 5.1.3.1), encoded by Paeniclostridium_sordellii_SSCC42239__.RAST.CDS.2315.
- ATP + D-ribose => ADP + H+ + alpha-D-Ribose 5-phosphate in the cytoplasm. Ribokinase (EC 2.7.1.15), encoded by Paeniclostridium_sordellii_SSCC42239__.RAST.CDS.764 or Paeniclostridium_sordellii_SSCC42239__.RAST.CDS.439.

Genes: Paeniclostridium_sordellii_SSCC42239__.RAST.CDS.764, Paeniclostridium_sordellii_SSCC42239__.RAST.CDS.439, Paeniclostridium_sordellii_SSCC42239__.RAST.CDS.2389, Paeniclostridium_sordellii_SSCC42239__.RAST.CDS.382, Paeniclostridium_sordellii_SSCC42239__.RAST.CDS.2976, Paeniclostridium_sordellii_SSCC42239__.RAST.CDS.2770, Paeniclostridium_sordellii_SSCC42239__.RAST.CDS.2263, Paeniclostridium_sordellii_SSCC42239__.RAST.CDS.3363, Paeniclostridium_sordellii_SSCC42239__.RAST.CDS.2315, Paeniclostridium_sordellii_SSCC42239__.RAST.CDS.3401, Paeniclostridium_sordellii_SSCC42239__.RAST.CDS.385, Paeniclostridium_sordellii_SSCC42239__.RAST.CDS.3391, Paeniclostridium_sordellii_SSCC42239__.RAST.CDS.3420, Paeniclostridium_sordellii_SSCC42239__.RAST.CDS.3419